NAD biosynthesis in Allobaculum mucilyticum 128

Genome GCF_022701195.1 (Erysipelotrichia); 4 of 9 orthologous groups present.

- PncB, Nicotinate phosphoribosyltransferase (COG1488; EC 6.3.4.21): KWG62_RS10035 (WP_230226458.1, 481 aa)
  5-phospho-alpha-D-ribose 1-diphosphate + nicotinate + ATP + H2O = nicotinate beta-D-ribonucleotide + ADP + phosphate + diphosphate
- NadD, Nicotinate mononucleotide adenylyltransferase (COG1057; EC 2.7.7.18): KWG62_RS07565 (WP_230225914.1, 349 aa)
  nicotinate beta-D-ribonucleotide + ATP + H(+) = deamido-NAD(+) + diphosphate
- NadE, NAD+ synthase (COG0171; EC 6.3.1.5): KWG62_RS10985 (WP_230226402.1, 653 aa)
  deamido-NAD(+) + NH4(+) + ATP = AMP + diphosphate + NAD(+) + H(+)
- PncC, Nicotinamide mononucleotide deamidase (COG1546; EC 3.5.1.42): KWG62_RS10020 (WP_230226460.1, 206 aa)
  beta-nicotinamide D-ribonucleotide + H2O = nicotinate beta-D-ribonucleotide + NH4(+)
Not found in this genome: NadB (COG0029), NadA (COG0379), NadC (COG0157), NadR (COG1056), NadR3 (COG3172)
